Cysteine and methionine metabolism in unclassified Lachnoclostridium (metagenomic species pangenome msp_0770)
Subsystem of Gut microbiome atlas model msp_0770, a genome-scale metabolic model of unclassified Lachnoclostridium (metagenomic species pangenome msp_0770). It holds 23 reactions.
The model file names no subsystems; reactions are grouped by the subsystem or pathway that their identifiers have in BiGG, VMH, KEGG or MetaCyc, so a group may be only a fragment of its pathway.

reaction | equation | compartment | EC | gene rule | PMID
serine O-acetyltransferase | Acetyl-CoA + L-Serine => CoA + O-Acetyl-L-serine | cytosol | 2.3.1.30 | - | -
O3-Acetyl-L-serine acetate-lyase (adding hydrogen sulfide) | H2S + O-Acetyl-L-serine => Acetate + H+ + L-Cysteine | cytosol | 2.5.1.47, 2.5.1.65, 4.2.99.8 | - | -
O-Acetyl-L-homoserine succinate-lyase (adding cysteine) | L-Cysteine + O-Acetyl-L-homoserine <=> Acetate + Cystathionine | cytosol | 2.5.1.49, 4.2.99.9 | - | -
L-Cysteine L-homocysteine-lyase (deaminating) | H2O + L-Cysteine => NH3 + Pyruvate + H2S | cytosol | 4.1.99.1, 4.4.1.1, 4.4.1.8 | - | -
L-Cystine Lysteine-lyase (deaminating) | H2O + L-Cystine <=> NH3 + Pyruvate + Thiocysteine | cytosol | 4.4.1.1, 4.4.1.8 | - | -
O-Acetyl-L-homoserine acetate-lyase (adding methanethiol) | H2S + O-Acetyl-L-homoserine => Acetate + H+ + Homocysteine | cytosol | 2.5.1.49, 4.2.99.8, 4.2.99.10 | - | -
5-Methyltetrahydrofolate:L-homocysteine S-methyltransferase | 5-Methyltetrahydrofolate + Homocysteine => L-Methionine + Tetrahydrofolate | cytosol | 2.1.1.13, 2.1.1.14 | - | -
ATP:L-methione S-adenosyltransferase | H2O + ATP + L-Methionine <=> Phosphate + PPi + S-Adenosyl-L-methionine | cytosol | 2.5.1.6 | - | -
S-Adenosyl-L-methionine:DNA (cytosine-5-)-methyltransferase | S-Adenosyl-L-methionine + DNA cytosine => S-Adenosyl-homocysteine + H+ + DNA 5-methylcytosine | cytosol | 2.1.1.37 | - | -
S-Adenosyl-L-homocysteine homocysteinylribohydrolase | H2O + S-Adenosyl-homocysteine <=> Adenine + S-Ribosylhomocysteine | cytosol | 3.2.2.9 | - | -
Methylthioadenosine methylthioribohydrolase | H2O + 5-Methylthioadenosine <=> Adenine + 5-Methylthio-D-ribose | cytosol | 3.2.2.16, 3.2.2.9 | - | -
L-Cysteine:oxygen oxidoreductase | O2 + L-Cysteine => H+ + 3-Sulfinoalanine | cytosol | 1.13.11.20 | - | -
L-Cysteine:2-oxoglutarate aminotransferase | 2-Oxoglutarate + L-Cysteine <=> L-Glutamate + Mercaptopyruvate | cytosol | 2.6.1.3, 2.6.1.1 | - | -
L-Cysteate:2-oxoglutarate aminotransferase | 2-Oxoglutarate + L-Cysteate <=> L-Glutamate + 3-Sulfopyruvate | cytosol | 2.6.1.1 | - | -
3-Sulfino-L-alanine:2-oxoglutarate aminotransferase | L-Glutamate + 3-Sulfinopyruvate => 2-Oxoglutarate + 3-Sulfinoalanine | cytosol | 2.6.1.1 | - | -
3-Mercaptolactate:NAD+ oxidoreductase | NADH + H+ + Mercaptopyruvate => NAD + 3-Mercaptolactate | cytosol | 1.1.1.27 | - | -
L-Serine hydro-lyase (deaminating) | L-Serine <=> H2O + Dehydroalanine | cytosol | 4.3.1.17 | - | -
Acetyl-CoA:L-homoserine O-acetyltransferase | Acetyl-CoA + L-Homoserine => CoA + O-Acetyl-L-homoserine | cytosol | 2.3.1.31 | - | -
O-Acetyl-L-homoserine acetate-lyase (adding methanethiol) | H2S2O3 + O-Acetyl-L-homoserine + trdrd => Acetate + Sulfite + Homocysteine + trdox | cytosol | 2.5.1.49 | - | -
Succinyl-CoA:L-homoserine O-succinyltransferase | Succinyl-CoA + L-Homoserine => CoA + O-Succinyl-L-homoserine | cytosol | 2.3.1.46 | - | -
S-Adenosylmethioninamine:putrescine 3-aminopropyltransferase | Putrescine + S-Adenosylmethioninamine => H+ + 5-Methylthioadenosine + Spermidine | cytosol | 2.5.1.16 | - | -
S-Adenosylmethioninamine:putrescine 3-aminopropyltransferase | Spermidine + S-Adenosylmethioninamine => H+ + 5-Methylthioadenosine + Spermine | cytosol | 2.5.1.16, 2.5.1.22 | - | -
L-cysteate bisulfite-lyase (deaminating) | H2O + L-Cysteate => NH3 + Pyruvate + Sulfite | cytosol | 4.4.1.25 | - | -